EMBL GEMs Sphingobium lactosutens DS20: Sulfur metabolism
Organism: Sphingobium lactosutens DS20
5 reactions and 4 genes.
The model file names no subsystems; reactions are grouped by the subsystem or pathway that their identifiers have in BiGG, VMH, KEGG or MetaCyc, so a group may be only a fragment of its pathway.

1. Aminoacetaldehyde oxidation
   Aminoacetaldehyde + H2O + NAD+ => Glycine + 2 H+ + NADH  (cytosol)
   Genes: WP_021225910.1

2. Adenosine 5'-phosphosulfate reductase;, EC 1.8.4.10
   Adenosine 5'-phosphosulfate + Reduced thioredoxin => AMP + 2 H+ + Sulfite + Oxidized thioredoxin  (cytosol)
   Genes: WP_021226947.1

3. Sulfite reductase (NADPH2), EC 1.8.1.2
   5 H+ + 3 NADPH + Sulfite => 3 H2O + Hydrogen sulfide + 3 NADP+  (cytosol)
   Genes: WP_021226949.1 and WP_084514821.1

4. Metanesulfonate reductase  NADPH2, EC 1.8.2.2
   3 H2O + 3 NADP+ + Methanethiol <=> 4 H+ + Methanesulfonate + 3 NADPH  (cytosol)

5. Sulfite reductase (menaquinol) periplasmic
   3 Menaquinol 8 [cytosol] + 2 H+ [periplasm] + Sulfite [periplasm] => 3 Menaquinone 8 [cytosol] + 3 H2O [periplasm] + Hydrogen sulfide [periplasm]